GDP-alpha-D-mannose biosynthesis in Dickeya poaceiphila

Class: Nucleotide-sugar biosynthesis. Proteins placed by automatic annotation (unreviewed entries).

Sub-pathway: GDP-alpha-D-mannose from alpha-D-mannose 1-phosphate (GTP route)
Step 1 of 1: mannose-1-phosphate guanylyltransferase (EC 2.7.7.13). Genes: Dpoa569_0002493 (A0A5B8I8A1)
  alpha-D-mannose 1-phosphate + GTP + H(+) = GDP-alpha-D-mannose + diphosphate [RHEA:15229]
